# Cell wall organisation > lignin > monolignol biosynthesis > hydroxycinnamoyl-CoA:quinate/shikimate O-hydroxycinnamoyltransferase (HCT)

Organism: Spirodela polyrhiza
Source: MapMan bin assignment (PLAZA 5.0)

Genes assigned to this bin (2):
- Spipo12G0047600
- Spipo12G0048000

Identifier: 21.6.1.1
Parent bin: Cell wall organisation > lignin > monolignol biosynthesis
